# Collecting duct acid secretion - Bison bison bison (American bison)
KEGG pathway bbis04966
Organism: Bison bison bison (American bison) (Eukaryotes > Animals > Mammals > Artiodactyla)
Projected from a reference pathway through KEGG orthologs, so not all of it need apply to this organism.
Class: Organismal Systems > Excretory system

## Genes
- ATP4A (104995244): potassium-transporting ATPase alpha chain 1 [K01542; EC 7.2.2.19]
- ATP4B (104982120): potassium-transporting ATPase subunit beta [K01543; EC 7.2.2.19]
- ATP6V1A (104992453): V-type proton ATPase catalytic subunit A [K02145; EC 7.1.2.2]
- ATP6V0D2 (104993106): V-type proton ATPase subunit d 2 isoform X1 [K02146]
- ATP6V0D1 (104996696): V-type proton ATPase subunit d 1 [K02146]
- ATP6V1B1 (104980929): V-type proton ATPase subunit B, kidney isoform [K02147]
- ATP6V1B2 (104992530): V-type proton ATPase subunit B, brain isoform [K02147]
- ATP6V1C2 (104997360): LOW QUALITY PROTEIN: V-type proton ATPase subunit C 2 [K02148]
- ATP6V1C1 (105005478): V-type proton ATPase subunit C 1 [K02148]
- ATP6V1D (104993462): V-type proton ATPase subunit D [K02149]
- ATP6V1E2 (104987607): V-type proton ATPase subunit E 2 [K02150]
- ATP6V1E1 (104992256): V-type proton ATPase subunit E 1 [K02150]
- ATP6V1F (104982341): V-type proton ATPase subunit F [K02151]
- ATP6V1G3 (104981841): V-type proton ATPase subunit G 3 [K02152]
- ATP6V1G1 (104985130): V-type proton ATPase subunit G 1 [K02152]
- 104989294: V-type H+-transporting ATPase subunit G [K02152]
- ATP6V0E2 (104991418): V-type proton ATPase subunit e 2 [K02153]
- ATP6V0E1 (104996905): V-type proton ATPase subunit e 1 [K02153]
- TCIRG1 (104986947): V-type proton ATPase 116 kDa subunit a isoform 3 isoform X1 [K02154]
- ATP6V0A2 (104989667): LOW QUALITY PROTEIN: V-type proton ATPase 116 kDa subunit a isoform 2 [K02154]
- ATP6V0A1 (104990784): V-type proton ATPase 116 kDa subunit a isoform 1 [K02154]
- ATP6V0A4 (104999362): V-type proton ATPase 116 kDa subunit a isoform 4 [K02154]
- ATP6V0C (104998272): V-type proton ATPase 16 kDa proteolipid subunit [K02155]
- SLC4A1 (104982989): band 3 anion transport protein [K06573]
- SLC12A7 (105001013): solute carrier family 12 member 7 [K13627]
- CA2 (104993104): carbonic anhydrase 2 [K18245; EC 4.2.1.1]
